DTTP biosynthesis in Sphingomonas leidyi

Class: Pyrimidine metabolism. Proteins placed by automatic annotation (unreviewed entries).

Member: thymidylate synthase (EC 2.1.1.45). Genes: thyA (FHR20_002346, A0A7X5ZW32)
  dUMP + (6R)-5,10-methylene-5,6,7,8-tetrahydrofolate = 7,8-dihydrofolate + dTMP [RHEA:12104]
